Oxidative phosphorylation in Salisediminibacterium beveridgei

Class: Energy metabolism. Proteins placed by automatic annotation (unreviewed entries).

Member: cytochrome-c oxidase (EC 7.1.1.9). Genes: ctaD (BBEV_1939, A0A1D7QWB0)
  4 Fe(II)-[cytochrome c] + O2 + 8 H(+)(in) = 4 Fe(III)-[cytochrome c] + 2 H2O + 4 H(+)(out) [RHEA:11436]
